# Methane metabolism - Lentilactobacillus buchneri subsp. silagei CD034
KEGG pathway lbn00680
Organism: Lentilactobacillus buchneri subsp. silagei CD034 (Prokaryotes > Bacteria > Bacilli > Lentilactobacillus)
Derived from the reference map by orthology, which does not show that the pathway is active here.
Class: Metabolism > Energy metabolism

[Serine biosynthesis, glycerate-3P => serine (module M00020, partly present)]
Step 1: 3-Phospho-D-glycerate => 3-Phosphonooxypyruvate. 3-Phospho-D-glycerate + NAD+ <=> 3-Phosphonooxypyruvate + NADH + H+ (R01513, EC 1.1.1.95). Catalysed by D-3-phosphoglycerate dehydrogenase / 2-oxoglutarate reductase: LBUCD034_0059, LBUCD034_0066, sera1 (LBUCD034_0313), LBUCD034_0654, LBUCD034_0871.
Step 2: 3-Phosphonooxypyruvate => O-Phospho-L-serine. O-Phospho-L-serine + 2-Oxoglutarate <=> 3-Phosphonooxypyruvate + L-Glutamate (R04173, EC 2.6.1.52). Catalysed by phosphoserine aminotransferase: serC (LBUCD034_0314).
Step 3: O-Phospho-L-serine => L-Serine. Reaction R00582. No gene is listed for this step.

[Further reactions]
  Glycine => L-Serine. 5,10-Methylenetetrahydrofolate + Glycine + H2O <=> Tetrahydrofolate + L-Serine (R00945, EC 2.1.2.1). Catalysed by glycine hydroxymethyltransferase: glyA (LBUCD034_0990).
  2-Phospho-D-glycerate <=> Phosphoenolpyruvate. 2-Phospho-D-glycerate <=> Phosphoenolpyruvate + H2O (R00658, EC 4.2.1.11). Catalysed by enolase 1/2/3: eno (LBUCD034_1445).
  Phosphoenolpyruvate => Oxaloacetate. Orthophosphate + Oxaloacetate <=> H2O + Phosphoenolpyruvate + CO2 (R00345, EC 4.1.1.31). Catalysed by phosphoenolpyruvate carboxylase: ppcA (LBUCD034_0886).
  Acetate <=> Acetyl phosphate. ATP + Acetate <=> ADP + Acetyl phosphate (R00315, EC 2.7.2.1). Catalysed by acetate kinase: ackA1 (LBUCD034_1088), ackA2 (LBUCD034_2204).
  Acetyl phosphate <=> Acetyl-CoA. Acetyl-CoA + Orthophosphate <=> CoA + Acetyl phosphate (R00230, EC 2.3.1.8). Catalysed by phosphate acetyltransferase: eutD (LBUCD034_1436).
  D-Ribulose 5-phosphate + Formaldehyde <=> D-arabino-Hex-3-ulose 6-phosphate (R05338, EC 4.1.2.43). Catalysed by 3-hexulose-6-phosphate synthase: hxlA (LBUCD034_0077).
  D-arabino-Hex-3-ulose 6-phosphate <=> D-Fructose 6-phosphate (R05339, EC 5.3.1.27). Catalysed by 6-phospho-3-hexuloisomerase: hxlB (LBUCD034_0078).
  L-Serine => 5,10-Methylenetetrahydromethanopterin. L-Serine + 5,6,7,8-Tetrahydromethanopterin <=> 5,10-Methylenetetrahydromethanopterin + Glycine + H2O (R09099, EC 2.1.2.1). Catalysed by glycine hydroxymethyltransferase: glyA.
  2-Phospho-D-glycerate <=> 3-Phospho-D-glycerate (R01518, EC 5.4.2.11). Catalysed by 2,3-bisphosphoglycerate-dependent phosphoglycerate mutase: gpmA (LBUCD034_0626), pgm3 (LBUCD034_1534).
  Formate => CO2. Formate + NAD+ <=> H+ + CO2 + NADH (R00519, EC 1.17.1.9). Catalysed by formate dehydrogenase: fdh (LBUCD034_0050).
